Protein translocation > mitochondrion > outer mitochondrion membrane TOM translocation system > component Tom40
Setaria italica, MapMan bin assignment (PLAZA 5.0)

Identifier: 23.2.1.6
Parent bin: Protein translocation > mitochondrion > outer mitochondrion membrane TOM translocation system

Genes assigned to this bin (2):
- Seita.5G042800
- Seita.9G420200
